# Citrate cycle (TCA cycle) - Flavobacterium humidisoli
KEGG pathway fhu00020
Organism: Flavobacterium humidisoli (Prokaryotes > Bacteria > Bacteroidota > Flavobacterium)
Projected from a reference pathway through KEGG orthologs, so not all of it need apply to this organism.
Class: Metabolism > Carbohydrate metabolism

The citrate cycle (TCA cycle, Krebs cycle) is an important aerobic pathway for the final steps of the oxidation of carbohydrates and fatty acids. The cycle starts with acetyl-CoA, the activated form of acetate, derived from glycolysis and pyruvate oxidation for carbohydrates and from beta oxidation of fatty acids. The two-carbon acetyl group in acetyl-CoA is transferred to the four-carbon compound of oxaloacetate to form the six-carbon compound of citrate. In a series of reactions two carbons in citrate are oxidized to CO2 and the reaction pathway supplies NADH for use in the oxidative phosphorylation and other metabolic processes. The pathway also supplies important precursor metabolites including 2-oxoglutarate. At the end of the cycle the remaining four-carbon part is transformed back to oxaloacetate. According to the genome sequence data, many organisms seem to lack genes for the full cycle, but contain genes for specific segments.

## Citrate cycle (TCA cycle, Krebs cycle) (module M00009, complete in this genome)
1) Acetyl-CoA + Oxaloacetate <=> Citrate. Citrate + CoA <=> Acetyl-CoA + H2O + Oxaloacetate (R00351, EC 2.3.3.1). Catalysed by citrate synthase: M0M44_01815.
2) Citrate <=> Isocitrate. Citrate <=> cis-Aconitate + H2O (R01325, EC 4.2.1.3). Catalysed by aconitate hydratase: M0M44_10160; aconitate hydratase 2 / 2-methylisocitrate dehydratase: M0M44_10155. Then: Isocitrate <=> cis-Aconitate + H2O (R01900, EC 4.2.1.3). Catalysed by aconitate hydratase: M0M44_10160; aconitate hydratase 2 / 2-methylisocitrate dehydratase: M0M44_10155. Alternatively: Citrate <=> Isocitrate (R01324, EC 4.2.1.3). Catalysed by aconitate hydratase: M0M44_10160; aconitate hydratase 2 / 2-methylisocitrate dehydratase: M0M44_10155.
3) Isocitrate => 2-Oxoglutarate. Isocitrate + NADP+ <=> Oxalosuccinate + NADPH + H+ (R01899, EC 1.1.1.42). Catalysed by isocitrate dehydrogenase: M0M44_12410. Then: Oxalosuccinate <=> 2-Oxoglutarate + CO2 (R00268, EC 1.1.1.42). Catalysed by isocitrate dehydrogenase: M0M44_12410. Alternatively: Isocitrate + NADP+ <=> 2-Oxoglutarate + CO2 + NADPH + H+ (R00267, EC 1.1.1.42). Catalysed by isocitrate dehydrogenase: M0M44_12410.
4) 2-Oxoglutarate + Enzyme N6-(lipoyl)lysine => [Dihydrolipoyllysine-residue succinyltransferase] S-succinyldihydrolipoyllysine. 2-Oxoglutarate + Thiamin diphosphate <=> 3-Carboxy-1-hydroxypropyl-ThPP + CO2 (R00621, EC 1.2.4.2). Catalysed by 2-oxoglutarate dehydrogenase E1 component: M0M44_06475. Then: 3-Carboxy-1-hydroxypropyl-ThPP + Enzyme N6-(lipoyl)lysine <=> [Dihydrolipoyllysine-residue succinyltransferase] S-succinyldihydrolipoyllysine + Thiamin diphosphate (R03316, EC 1.2.4.2). Catalysed by 2-oxoglutarate dehydrogenase E1 component: M0M44_06475. Alternatively: 2-Oxoglutarate + Enzyme N6-(lipoyl)lysine <=> [Dihydrolipoyllysine-residue succinyltransferase] S-succinyldihydrolipoyllysine + CO2 (R01700, EC 1.2.4.2). Catalysed by 2-oxoglutarate dehydrogenase E1 component: M0M44_06475.
5) [Dihydrolipoyllysine-residue succinyltransferase] S-succinyldihydrolipoyllysine <=> Succinyl-CoA + Enzyme N6-(dihydrolipoyl)lysine. Succinyl-CoA + Enzyme N6-(dihydrolipoyl)lysine <=> CoA + [Dihydrolipoyllysine-residue succinyltransferase] S-succinyldihydrolipoyllysine (R02570, EC 2.3.1.61). Catalysed by 2-oxoglutarate dehydrogenase E2 component (dihydrolipoamide succinyltransferase): odhB (M0M44_06465), M0M44_23405.
6) Enzyme N6-(dihydrolipoyl)lysine <=> Enzyme N6-(lipoyl)lysine. Enzyme N6-(dihydrolipoyl)lysine + NAD+ <=> Enzyme N6-(lipoyl)lysine + NADH + H+ (R07618, EC 1.8.1.4). Catalysed by dihydrolipoyl dehydrogenase: lpdA (M0M44_12180), lpdA (M0M44_21715).
7) Succinyl-CoA <=> Succinate. ATP + Succinate + CoA <=> ADP + Orthophosphate + Succinyl-CoA (R00405, EC 6.2.1.5). Catalysed by succinyl-CoA synthetase alpha subunit: sucD (M0M44_17120); succinyl-CoA synthetase beta subunit: sucC (M0M44_12315).
8) Succinate <=> Fumarate. Quinone + Succinate <=> Hydroquinone + Fumarate (R02164, EC 1.3.5.1). Catalysed by succinate dehydrogenase flavoprotein subunit: M0M44_03640, M0M44_15630; succinate dehydrogenase iron-sulfur subunit: M0M44_03635, M0M44_15625; succinate dehydrogenase cytochrome b subunit: M0M44_03645.
9) Fumarate <=> (S)-Malate. (S)-Malate <=> Fumarate + H2O (R01082, EC 4.2.1.2). Catalysed by fumarate hydratase, class I: M0M44_04665; fumarate hydratase, class II: fumC (M0M44_22275).
10) (S)-Malate => Oxaloacetate. (S)-Malate + NAD+ <=> Oxaloacetate + NADH + H+ (R00342, EC 1.1.1.37). Catalysed by malate dehydrogenase: mdh (M0M44_12775). Alternatively: (S)-Malate + Quinone <=> Oxaloacetate + Hydroquinone (R00361, EC 1.1.5.4). Catalysed by malate dehydrogenase (quinone): M0M44_14170.

## Pyruvate oxidation, pyruvate => acetyl-CoA (module M00307, complete in this genome)
1) Pyruvate + Thiamin diphosphate => 2-(alpha-Hydroxyethyl)thiamine diphosphate. Pyruvate + Thiamin diphosphate <=> 2-(alpha-Hydroxyethyl)thiamine diphosphate + CO2 (R00014, EC 1.2.4.1). Catalysed by pyruvate dehydrogenase E1 component subunit alpha: pdhA (M0M44_07980); pyruvate dehydrogenase E1 component subunit beta: M0M44_07605.
2) 2-(alpha-Hydroxyethyl)thiamine diphosphate + Enzyme N6-(lipoyl)lysine <=> [Dihydrolipoyllysine-residue acetyltransferase] S-acetyldihydrolipoyllysine + Thiamin diphosphate (R03270, EC 1.2.4.1). Catalysed by pyruvate dehydrogenase E1 component subunit alpha: pdhA; pyruvate dehydrogenase E1 component subunit beta: M0M44_07605.
3) [Dihydrolipoyllysine-residue acetyltransferase] S-acetyldihydrolipoyllysine <=> Acetyl-CoA + Enzyme N6-(dihydrolipoyl)lysine. Acetyl-CoA + Enzyme N6-(dihydrolipoyl)lysine <=> CoA + [Dihydrolipoyllysine-residue acetyltransferase] S-acetyldihydrolipoyllysine (R02569, EC 2.3.1.12). Catalysed by pyruvate dehydrogenase E2 component (dihydrolipoyllysine-residue acetyltransferase): M0M44_07975.
Alternative to steps 1-3: Pyruvate => Acetyl-CoA. Pyruvate + CoA + NAD+ <=> Acetyl-CoA + CO2 + NADH + H+ (R00209, EC 1.2.1.104). Catalysed by pyruvate dehydrogenase E1 component subunit alpha: pdhA; pyruvate dehydrogenase E1 component subunit beta: M0M44_07605; dihydrolipoyl dehydrogenase: lpdA; pyruvate dehydrogenase E2 component (dihydrolipoyllysine-residue acetyltransferase): M0M44_07975.
4) Enzyme N6-(dihydrolipoyl)lysine <=> Enzyme N6-(lipoyl)lysine. Reaction R07618 (lpdA), as in step 6 of module M00009.

## Further reactions
Oxaloacetate => Phosphoenolpyruvate. ATP + Oxaloacetate <=> ADP + Phosphoenolpyruvate + CO2 (R00341, EC 4.1.1.49). Catalysed by phosphoenolpyruvate carboxykinase (ATP): pckA (M0M44_07070).

## Compounds on the reference map, across all species
Pyruvate; Acetyl-CoA; 2-Oxoglutarate; Oxaloacetate; Succinate; Thiamin diphosphate; Phosphoenolpyruvate; Succinyl-CoA; Fumarate; (S)-Malate; Citrate; Isocitrate; cis-Aconitate; 2-(alpha-Hydroxyethyl)thiamine diphosphate; Oxalosuccinate; 3-Carboxy-1-hydroxypropyl-ThPP; Enzyme N6-(lipoyl)lysine; Enzyme N6-(dihydrolipoyl)lysine; [Dihydrolipoyllysine-residue succinyltransferase] S-succinyldihydrolipoyllysine; [Dihydrolipoyllysine-residue acetyltransferase] S-acetyldihydrolipoyllysine

## Modules complete in this genome
Citrate cycle, first carbon oxidation, oxaloacetate => 2-oxoglutarate (M00010)
Citrate cycle, second carbon oxidation, 2-oxoglutarate => oxaloacetate (M00011)
Gluconeogenesis, oxaloacetate => fructose-6P (M00003)
Citrate cycle (TCA cycle, Krebs cycle) (M00009)
Pyruvate oxidation, pyruvate => acetyl-CoA (M00307)

## Related pathways
Glycolysis / Gluconeogenesis; Ascorbate and aldarate metabolism; Fatty acid biosynthesis; Fatty acid degradation; Oxidative phosphorylation; Arginine biosynthesis; Alanine, aspartate and glutamate metabolism; Valine, leucine and isoleucine degradation; Tyrosine metabolism; D-Amino acid metabolism; Glyoxylate and dicarboxylate metabolism
